Organism: Glycine max
Source: MapMan bin assignment (MapMan store resource 533)

Genes assigned to this bin (4):
LOC100787670, LOC100796051, LOC100788457, LOC100776280

MapMan bin: Chromatin organisation > DNA methylation > RNA-independent DNA methylation > BAH-PHD-CPL chromatin silencing regulator complex > regulatory component (AIPP3)
Identifier: 12.5.2.7.1
Parent bin: Chromatin organisation > DNA methylation > RNA-independent DNA methylation > BAH-PHD-CPL chromatin silencing regulator complex
